Glycosphingolipid biosynthesis - lacto and neolacto series - Halyomorpha halys (brown marmorated stink bug)
KEGG pathway hhal00601
Organism: Halyomorpha halys (brown marmorated stink bug) (Eukaryotes > Animals > Insects > other Insecta)
Projected from a reference pathway through KEGG orthologs, so not all of it need apply to this organism.
Class: Metabolism > Glycan biosynthesis and metabolism

[Reactions]
- Lc3Cer => Lc4Cer. UDP-D-galactose + Lc3Cer <=> UDP + Lc4Cer (R06006, EC 2.4.1.86). Catalysed by beta-1,3-galactosyltransferase 1: 106681718.
- Paragloboside => IV4Gala-nLc4-Cer. UDP-D-galactose + Paragloboside <=> UDP + IV4Gala-nLc4-Cer (R11375, EC 2.4.1.228). Catalysed by lactosylceramide 4-alpha-galactosyltransferase: 106685363, 106687390.
